Acarbose and validamycin biosynthesis - Kaistella faecalis
KEGG pathway cfae00525
Organism: Kaistella faecalis (Prokaryotes > Bacteria > Bacteroidota > Kaistella)
Genes are placed on KEGG's reference pathway by orthology. The organism may not use every step.
Class: Metabolism > Biosynthesis of other secondary metabolites

[Reactions]
  D-Glucose 1-phosphate => dTDP-glucose. dTTP + D-Glucose 1-phosphate <=> Diphosphate + dTDP-glucose (R02328, EC 2.7.7.24). Catalysed by glucose-1-phosphate thymidylyltransferase: LL667_08130, rfbA (LL667_09160).
  dTDP-glucose => dTDP-4-oxo-6-deoxy-D-glucose. dTDP-glucose <=> dTDP-4-oxo-6-deoxy-D-glucose + H2O (R06513, EC 4.2.1.46). Catalysed by dTDP-glucose 4,6-dehydratase: rfbB (LL667_09150).

[Compounds on the reference map, across all species]
D-Glucose 1-phosphate; dTDP-glucose; dTDP-4-amino-4,6-dideoxy-D-glucose; Acarbose; dTDP-4-oxo-6-deoxy-D-glucose; Validamycin A; 2-epi-5-epi-Valiolone; 2-epi-5-epi-Valiolone 7-phosphate; 5-epi-Valiolone 7-phosphate; 5-epi-Valiolone; 2-Keto-5-epi-valiolone; Valienone; Valienone 7-phosphate; Salbostatin; Cetoniacytone A; Validoxylamine A; alpha-D-Sedoheptulopyranose 7-phosphate; Acarbose 7IV-phosphate; 5-epi-Valiolol 7-phosphate; 1-epi-Valienol 7-phosphate; 1,7-Diphospho-1-epi-valienol; NDP-1-epi-valienol 7-phosphate; dTDP-acarviose-7-phosphate; 1-epi-Valienol 1-phosphate; NDP-1-epi-valienol; Salbostatin 6'-phosphate; Validamine 7-phosphate; Validone 7-phosphate; Validoxylamine A 7'-phosphate; 2-Amino-5-epi-valiolone; 2-Aminovalienone; Cetoniacytone B; Validamycin B; Valienol 1-phosphate; GDP-valienol; Valienol 7-phosphate

[Related pathways]
  Pentose phosphate pathway; Amino sugar and nucleotide sugar metabolism
